Organism: Vanilla planifolia
Source: MapMan bin assignment (PLAZA 5.0)

Genes assigned to this bin (2):
- HPP92_022507
- HPP92_009246

MapMan bin: Multi-process regulation > Programmed Cell Death (PCD) system > vacuole-mediated cell death > metacaspase-like regulator (MCP1)
Identifier: 27.2.4.2
Parent bin: Multi-process regulation > Programmed Cell Death (PCD) system > vacuole-mediated cell death
